Polyketide sugar unit biosynthesis - Sebaldella termitidis
KEGG pathway str00523
Organism: Sebaldella termitidis (Prokaryotes > Bacteria > Fusobacteriota > Sebaldella)
Projected from a reference pathway through KEGG orthologs, so not all of it need apply to this organism.
Class: Metabolism > Metabolism of terpenoids and polyketides

dTDP-L-Rha biosynthesis, Glc-1P => dTDP-L-Rha (module M00793, complete in this genome)
(1) D-Glucose 1-phosphate => dTDP-glucose. dTTP + D-Glucose 1-phosphate <=> Diphosphate + dTDP-glucose (R02328, EC 2.7.7.24). Catalysed by glucose-1-phosphate thymidylyltransferase: Sterm_2411.
(2) dTDP-glucose => dTDP-4-oxo-6-deoxy-D-glucose. dTDP-glucose <=> dTDP-4-oxo-6-deoxy-D-glucose + H2O (R06513, EC 4.2.1.46). Catalysed by dTDP-glucose 4,6-dehydratase: Sterm_2401.
(3) dTDP-4-oxo-6-deoxy-D-glucose <=> dTDP-4-dehydro-beta-L-rhamnose (R06514, EC 5.1.3.13). Catalysed by dTDP-4-dehydrorhamnose 3,5-epimerase: Sterm_2403.
(4) dTDP-4-dehydro-beta-L-rhamnose => dTDP-L-rhamnose. dTDP-L-rhamnose + NADP+ <=> dTDP-4-dehydro-beta-L-rhamnose + NADPH + H+ (R02777, EC 1.1.1.133). Catalysed by dTDP-4-dehydrorhamnose reductase: Sterm_2402.

Modules complete in this genome
* dTDP-L-Rha biosynthesis, Glc-1P => dTDP-L-Rha (M00793)
